A KEGG organism pathway
Organism: Winogradskyella sp. PG-2 (Prokaryotes > Bacteria > Bacteroidota > Winogradskyella)
Genes are placed on KEGG's reference pathway by orthology. The organism may not use every step.

[Reaction sequence 1]
Step 1: Pyruvate + Thiamin diphosphate => 2-(alpha-Hydroxyethyl)thiamine diphosphate. Pyruvate + Thiamin diphosphate <=> 2-(alpha-Hydroxyethyl)thiamine diphosphate + CO2 (R00014, EC 1.2.4.1). Catalysed by pyruvate dehydrogenase E1 component subunit alpha: WPG_0616; pyruvate dehydrogenase E1 component subunit beta: WPG_0765.
Step 2: 2-(alpha-Hydroxyethyl)thiamine diphosphate + Enzyme N6-(lipoyl)lysine <=> [Dihydrolipoyllysine-residue acetyltransferase] S-acetyldihydrolipoyllysine + Thiamin diphosphate (R03270, EC 1.2.4.1). Catalysed by pyruvate dehydrogenase E1 component subunit alpha: WPG_0616; pyruvate dehydrogenase E1 component subunit beta: WPG_0765.
Step 3: [Dihydrolipoyllysine-residue acetyltransferase] S-acetyldihydrolipoyllysine => Acetyl-CoA + Enzyme N6-(dihydrolipoyl)lysine. Acetyl-CoA + Enzyme N6-(dihydrolipoyl)lysine <=> CoA + [Dihydrolipoyllysine-residue acetyltransferase] S-acetyldihydrolipoyllysine (R02569, EC 2.3.1.12). Catalysed by pyruvate dehydrogenase E2 component (dihydrolipoyllysine-residue acetyltransferase): WPG_0615.
  Alternative to steps 1-3: Pyruvate => Acetyl-CoA. Pyruvate + CoA + NAD+ <=> Acetyl-CoA + CO2 + NADH + H+ (R00209, EC 1.2.1.104). Catalysed by pyruvate dehydrogenase E1 component subunit alpha: WPG_0616; pyruvate dehydrogenase E1 component subunit beta: WPG_0765; dihydrolipoyl dehydrogenase: WPG_3438, WPG_2888; pyruvate dehydrogenase E2 component (dihydrolipoyllysine-residue acetyltransferase): WPG_0615. Alternatively: 2 Reduced ferredoxin + Acetyl-CoA + CO2 + 2 H+ <=> 2 Oxidized ferredoxin + Pyruvate + CoA (R01196, EC 1.2.7.1). Catalysed by pyruvate-ferredoxin/flavodoxin oxidoreductase: WPG_1262. Alternatively: Pyruvate + CoA + Oxidized flavodoxin <=> Acetyl-CoA + CO2 + Reduced flavodoxin (R10866, EC 1.2.8.1). Catalysed by pyruvate-ferredoxin/flavodoxin oxidoreductase: WPG_1262.
Step 4: Enzyme N6-(dihydrolipoyl)lysine <=> Enzyme N6-(lipoyl)lysine. Enzyme N6-(dihydrolipoyl)lysine + NAD+ <=> Enzyme N6-(lipoyl)lysine + NADH + H+ (R07618, EC 1.8.1.4). Catalysed by dihydrolipoyl dehydrogenase: WPG_3438, WPG_2888.

[Reaction sequence 2]
Step 1: Octanoyl-[acp] => [Lipoyl-carrier protein E2]-N6-octanoyl-L-lysine. Octanoyl-[acp] + Lipoyl-carrier protein E2 <=> [Lipoyl-carrier protein E2]-N6-octanoyl-L-lysine + Acyl-carrier protein (R12427, EC 2.3.1.181). Catalysed by lipoyl(octanoyl) transferase: WPG_0643.
Step 2: [Lipoyl-carrier protein E2]-N6-octanoyl-L-lysine => Enzyme N6-(dihydrolipoyl)lysine. [Lipoyl-carrier protein E2]-N6-octanoyl-L-lysine + [Fe-S] cluster scaffold protein carrying a [4Fe-4S]2+ cluster + 2 S-Adenosyl-L-methionine + 2 Reduced [2Fe-2S] ferredoxin + 8 H+ <=> Enzyme N6-(dihydrolipoyl)lysine + [Fe-S] cluster scaffold protein + 2 Hydrogen sulfide + 4 Fe2+ + 2 L-Methionine + 2 5'-Deoxyadenosine + 2 Oxidized [2Fe-2S] ferredoxin (R12423, EC 2.8.1.8). Catalysed by lipoyl synthase: WPG_2062.
Step 3: From the substrate of step 1: Octanoyl-[acp] => [Glycine cleavage system H]-N6-octanoyl-L-lysine. Octanoyl-[acp] + Glycine cleavage system H <=> [Glycine cleavage system H]-N6-octanoyl-L-lysine + Acyl-carrier protein (R12428, EC 2.3.1.181). Catalysed by lipoyl(octanoyl) transferase: WPG_0643.
Step 4: [Glycine cleavage system H]-N6-octanoyl-L-lysine => Dihydrolipoylprotein. [Glycine cleavage system H]-N6-octanoyl-L-lysine + [Fe-S] cluster scaffold protein carrying a [4Fe-4S]2+ cluster + 2 S-Adenosyl-L-methionine + 2 Reduced [2Fe-2S] ferredoxin + 8 H+ <=> Dihydrolipoylprotein + [Fe-S] cluster scaffold protein + 2 Hydrogen sulfide + 4 Fe2+ + 2 L-Methionine + 2 5'-Deoxyadenosine + 2 Oxidized [2Fe-2S] ferredoxin (R12424, EC 2.8.1.8). Catalysed by lipoyl synthase: WPG_2062.

[Reaction sequence 3]
Step 1: Glycine + Lipoylprotein <=> [Protein]-S8-aminomethyldihydrolipoyllysine + CO2 (R03425, EC 1.4.4.2). Catalysed by glycine cleavage system P protein (glycine dehydrogenase): WPG_0596.
Step 2: [Protein]-S8-aminomethyldihydrolipoyllysine + Tetrahydrofolate <=> Dihydrolipoylprotein + 5,10-Methylenetetrahydrofolate + Ammonia (R04125, EC 2.1.2.10). Catalysed by glycine cleavage system T protein (aminomethyltransferase): WPG_3044.
Step 3: Dihydrolipoylprotein <=> Lipoylprotein. Dihydrolipoylprotein + NAD+ <=> Lipoylprotein + NADH + H+ (R03815, EC 1.8.1.4). Catalysed by dihydrolipoyl dehydrogenase: WPG_3438, WPG_2888.
Step 4: From the substrate of step 2: Glycine + Tetrahydrofolate => Ammonia + 5,10-Methylenetetrahydrofolate. Glycine + Tetrahydrofolate + NAD+ <=> 5,10-Methylenetetrahydrofolate + Ammonia + CO2 + NADH + H+ (R01221, EC 1.4.1.27). Catalysed by glycine cleavage system P protein (glycine dehydrogenase): WPG_0596; dihydrolipoyl dehydrogenase: WPG_3438, WPG_2888; glycine cleavage system T protein (aminomethyltransferase): WPG_3044; glycine cleavage system H protein: WPG_0895.

[Further reactions]
  2-Oxoglutarate + Thiamin diphosphate => 3-Carboxy-1-hydroxypropyl-ThPP. 2-Oxoglutarate + Thiamin diphosphate <=> 3-Carboxy-1-hydroxypropyl-ThPP + CO2 (R00621, EC 1.2.4.2). Catalysed by 2-oxoglutarate dehydrogenase E1 component: WPG_0993.
  3-Carboxy-1-hydroxypropyl-ThPP + Enzyme N6-(lipoyl)lysine <=> [Dihydrolipoyllysine-residue succinyltransferase] S-succinyldihydrolipoyllysine + Thiamin diphosphate (R03316, EC 1.2.4.2). Catalysed by 2-oxoglutarate dehydrogenase E1 component: WPG_0993.
  Links Thiamin diphosphate + 3-Methyl-2-oxobutanoic acid and 2-Methyl-1-hydroxypropyl-ThPP. 3-Methyl-2-oxobutanoic acid + Thiamin diphosphate <=> 2-Methyl-1-hydroxypropyl-ThPP + CO2 (R07599, EC 1.2.4.4). Catalysed by 2-oxoisovalerate dehydrogenase E1 component: WPG_3065, WPG_0673.
  Links 2-Methyl-1-hydroxypropyl-ThPP + Enzyme N6-(lipoyl)lysine and Thiamin diphosphate + [Dihydrolipoyllysine-residue (2-methylpropanoyl)transferase] S-(2-methylpropanoyl)dihydrolipoyllysine. 2-Methyl-1-hydroxypropyl-ThPP + Enzyme N6-(lipoyl)lysine <=> [Dihydrolipoyllysine-residue (2-methylpropanoyl)transferase] S-(2-methylpropanoyl)dihydrolipoyllysine + Thiamin diphosphate (R07600, EC 1.2.4.4). Catalysed by 2-oxoisovalerate dehydrogenase E1 component: WPG_3065, WPG_0673.
  Links Thiamin diphosphate + 4-Methyl-2-oxopentanoate and 3-Methyl-1-hydroxybutyl-ThPP. 4-Methyl-2-oxopentanoate + Thiamin diphosphate <=> 3-Methyl-1-hydroxybutyl-ThPP + CO2 (R07601, EC 1.2.4.4). Catalysed by 2-oxoisovalerate dehydrogenase E1 component: WPG_3065, WPG_0673.
  Links 3-Methyl-1-hydroxybutyl-ThPP + Enzyme N6-(lipoyl)lysine and Thiamin diphosphate + [Dihydrolipoyllysine-residue (2-methylpropanoyl)transferase] S-(3-methylbutanoyl)dihydrolipoyllysine. 3-Methyl-1-hydroxybutyl-ThPP + Enzyme N6-(lipoyl)lysine <=> [Dihydrolipoyllysine-residue (2-methylpropanoyl)transferase] S-(3-methylbutanoyl)dihydrolipoyllysine + Thiamin diphosphate (R07602, EC 1.2.4.4). Catalysed by 2-oxoisovalerate dehydrogenase E1 component: WPG_3065, WPG_0673.
  Links Thiamin diphosphate + (S)-3-Methyl-2-oxopentanoic acid and 2-Methyl-1-hydroxybutyl-ThPP. (S)-3-Methyl-2-oxopentanoic acid + Thiamin diphosphate <=> 2-Methyl-1-hydroxybutyl-ThPP + CO2 (R07603, EC 1.2.4.4). Catalysed by 2-oxoisovalerate dehydrogenase E1 component: WPG_3065, WPG_0673.
  Links 2-Methyl-1-hydroxybutyl-ThPP + Enzyme N6-(lipoyl)lysine and Thiamin diphosphate + [Dihydrolipoyllysine-residue (2-methylpropanoyl)transferase] S-(2-methylbutanoyl)dihydrolipoyllysine. 2-Methyl-1-hydroxybutyl-ThPP + Enzyme N6-(lipoyl)lysine <=> [Dihydrolipoyllysine-residue (2-methylpropanoyl)transferase] S-(2-methylbutanoyl)dihydrolipoyllysine + Thiamin diphosphate (R07604, EC 1.2.4.4). Catalysed by 2-oxoisovalerate dehydrogenase E1 component: WPG_3065, WPG_0673.
  [Dihydrolipoyllysine-residue succinyltransferase] S-glutaryldihydrolipoyllysine => Enzyme N6-(dihydrolipoyl)lysine + Glutaryl-CoA. Glutaryl-CoA + Enzyme N6-(dihydrolipoyl)lysine <=> CoA + [Dihydrolipoyllysine-residue succinyltransferase] S-glutaryldihydrolipoyllysine (R02571, EC 2.3.1.61). Catalysed by 2-oxoglutarate dehydrogenase E2 component (dihydrolipoamide succinyltransferase): WPG_0992, WPG_2505, WPG_0675.
  [Dihydrolipoyllysine-residue succinyltransferase] S-succinyldihydrolipoyllysine => Succinyl-CoA + Enzyme N6-(dihydrolipoyl)lysine. Succinyl-CoA + Enzyme N6-(dihydrolipoyl)lysine <=> CoA + [Dihydrolipoyllysine-residue succinyltransferase] S-succinyldihydrolipoyllysine (R02570, EC 2.3.1.61). Catalysed by 2-oxoglutarate dehydrogenase E2 component (dihydrolipoamide succinyltransferase): WPG_0992, WPG_2505, WPG_0675.

The pathway described above: Lipoic acid metabolism - Winogradskyella sp. PG-2
KEGG pathway win00785
Class: Metabolism > Metabolism of cofactors and vitamins

[Modules complete in this genome]
  Glycine cleavage system (M00621)
  Pyruvate oxidation, pyruvate => acetyl-CoA (M00307)
  Lipoic acid biosynthesis, plants and bacteria, octanoyl-ACP => dihydrolipoyl-E2/H (M00881)
